Wybutosine-tRNA(Phe) biosynthesis in Setophaga kirtlandii

Class: tRNA modification. Proteins placed by automatic annotation (unreviewed entries).

Member: tRNA 4-demethylwyosine synthase (AdoMet-dependent) (EC 4.1.3.44). Genes: Tyw1 (SETKIR_R12530, A0A7L0R109)
  N(1)-methylguanosine(37) in tRNA(Phe) + pyruvate + S-adenosyl-L-methionine = 4-demethylwyosine(37) in tRNA(Phe) + 5'-deoxyadenosine + L-methionine + CO2 + H2O [RHEA:36347]
Member: tRNA(Phe) 7-[(3-amino-3-carboxypropyl)-4-demethylwyosine(37)-N(4)]-methyltransferase (EC 2.1.1.282). Genes: Tyw3 (SETKIR_R14610, A0A7L0R5Y6)
  4-demethyl-7-[(3S)-3-amino-3-carboxypropyl]wyosine(37) in tRNA(Phe) + S-adenosyl-L-methionine = 7-[(3S)-3-amino-3-carboxypropyl]wyosine(37) in tRNA(Phe) + S-adenosyl-L-homocysteine + H(+) [RHEA:36635]
Member: tRNA(Phe) [7-(3-amino-3-carboxypropyl)wyosine(37)-O]-methyltransferase (EC 2.1.1.290); tRNA(Phe) {7-[3-amino-3-(methoxycarbonyl)propyl]wyosine(37)-N}-methoxycarbonyltransferase (EC 2.3.1.231). Genes: Lcmt2 (SETKIR_R10147, A0A7L0Q8S5)
  7-[(3S)-3-amino-3-carboxypropyl]wyosine(37) in tRNA(Phe) + S-adenosyl-L-methionine = 7-[(3S)-(3-amino-3-methoxycarbonyl)propyl]wyosine(37) in tRNA(Phe) + S-adenosyl-L-homocysteine [RHEA:36903]
  7-[(3S)-(3-amino-3-methoxycarbonyl)propyl]wyosine(37) in tRNA(Phe) + S-adenosyl-L-methionine + CO2 = wybutosine(37) in tRNA(Phe) + S-adenosyl-L-homocysteine + 2 H(+) [RHEA:37119]
